Ubiquinone biosynthesis in Thielaviopsis punctulata

Class: Cofactor biosynthesis. Proteins placed by automatic annotation (unreviewed entries).

Member: 2-methoxy-6-polyprenyl-1,4-benzoquinol methylase (EC 2.1.1.201). Genes: COQ5 (TD95_004293, A0A0F4ZFH2)
  a 2-methoxy-6-(all-trans-polyprenyl)benzene-1,4-diol + S-adenosyl-L-methionine = a 5-methoxy-2-methyl-3-(all-trans-polyprenyl)benzene-1,4-diol + S-adenosyl-L-homocysteine + H(+) [RHEA:28286]
Member: 3-demethylubiquinol 3-O-methyltransferase (EC 2.1.1.64); polyprenyldihydroxybenzoate methyltransferase (EC 2.1.1.114). Genes: COQ3 (TD95_002863, A0A0F4ZEZ1)
  a 3-demethylubiquinol + S-adenosyl-L-methionine = a ubiquinol + S-adenosyl-L-homocysteine + H(+) [RHEA:44380]
  a 3-demethylubiquinone + S-adenosyl-L-methionine = a ubiquinone + S-adenosyl-L-homocysteine [RHEA:81215]
  a 3,4-dihydroxy-5-(all-trans-polyprenyl)benzoate + S-adenosyl-L-methionine = a 4-hydroxy-3-methoxy-5-(all-trans-polyprenyl)benzoate + S-adenosyl-L-homocysteine + H(+) [RHEA:44452]
Member: 4-hydroxybenzoate polyprenyltransferase (EC 2.5.1.39). Genes: TD95_004504 (A0A0F4ZGL8)
  an all-trans-polyprenyl diphosphate + 4-hydroxybenzoate = a 4-hydroxy-3-(all-trans-polyprenyl)benzoate + diphosphate [RHEA:44504]
Member: 3-demethoxyubiquinol 3-hydroxylase (EC 1.14.99.60). Genes: COQ7 (TD95_001315, A0A0F4ZK19)
  a 5-methoxy-2-methyl-3-(all-trans-polyprenyl)benzene-1,4-diol + AH2 + O2 = a 3-demethylubiquinol + A + H2O [RHEA:50908]
Member: 4-hydroxy-3-methoxy-5-polyprenylbenzoate decarboxylase (EC 4.1.1.130). Genes: COQ4 (TD95_003140, A0A0F4ZBS0)
  a 4-hydroxy-3-methoxy-5-(all-trans-polyprenyl)benzoate + H(+) = a 2-methoxy-6-(all-trans-polyprenyl)phenol + CO2 [RHEA:81179]
Member: 2-methoxy-6-polyprenylphenol 4-hydroxylase (EC 1.14.15.46); 4-hydroxy-3-polyprenylbenzoate 5-hydroxylase (EC 1.14.15.45). Genes: COQ6 (TD95_001810, A0A0F4ZAG1)
  a 2-methoxy-6-(all-trans-polyprenyl)phenol + 2 reduced [2Fe-2S]-[ferredoxin] + O2 + 2 H(+) = a 2-methoxy-6-(all-trans-polyprenyl)benzene-1,4-diol + 2 oxidized [2Fe-2S]-[ferredoxin] + H2O [RHEA:81183]
  a 4-hydroxy-3-(all-trans-polyprenyl)benzoate + 2 reduced [2Fe-2S]-[ferredoxin] + O2 + 2 H(+) = a 3,4-dihydroxy-5-(all-trans-polyprenyl)benzoate + 2 oxidized [2Fe-2S]-[ferredoxin] + H2O [RHEA:81195]
Other members. Genes: TD95_002505 (A0A0F4ZGP5)
